Organism: Phytophthora nicotianae P1569. Proteins placed by automatic annotation (unreviewed entries).

Sub-pathway: L-serine from 3-phospho-D-glycerate
Step 1 of 3: phosphoglycerate dehydrogenase (EC 1.1.1.95). Genes: F443_14646 (V9EMR8)
  (2R)-3-phosphoglycerate + NAD(+) = 3-phosphooxypyruvate + NADH + H(+) [RHEA:12641]
Step 1 of 3: phosphoglycerate dehydrogenase (EC 1.1.1.95); 2-oxoglutarate reductase (EC 1.1.1.399). Genes: F443_20758 (V9E0I6)
  (2R)-3-phosphoglycerate + NAD(+) = 3-phosphooxypyruvate + NADH + H(+) [RHEA:12641]
  (R)-2-hydroxyglutarate + NAD(+) = 2-oxoglutarate + NADH + H(+) [RHEA:49612]

Not placed at a step:
Other members. Genes: F443_14687 (V9EKL9)

Pathway: L-serine biosynthesis (amino-acid biosynthesis) in Phytophthora nicotianae P1569.
